Urate degradation in Oceanodroma tethys

Class: Purine metabolism. Proteins placed by automatic annotation (unreviewed entries).

Sub-pathway: (S)-allantoin from urate
Step 1 of 3: factor independent urate hydroxylase (EC 1.7.3.3). Genes: Uox (HYDTET_R07393, A0A7K9M0A6)
  urate + O2 + H2O = 5-hydroxyisourate + H2O2 [RHEA:21368]
